# RNA biosynthesis > transcriptional regulation > transcription factor (ARR-B)

Organism: Ananas comosus
Source: MapMan bin assignment (PLAZA 5.0)

Genes assigned to this bin (5):
- Aco002961
- Aco008196
- Aco013421
- Aco025747
- LOC109722191 (two-component response regulator ORR21-like)

Identifier: 15.5.23
Parent bin: RNA biosynthesis > transcriptional regulation
